Organism: Mycolicibacterium diernhoferi. Proteins placed by automatic annotation (unreviewed entries).

Member: UDP-glucose--hexose-1-phosphate uridylyltransferase (EC 2.7.7.12). Genes: galT (CRI78_22005, A0A1Q4HAI8)
  alpha-D-galactose 1-phosphate + UDP-alpha-D-glucose = alpha-D-glucose 1-phosphate + UDP-alpha-D-galactose [RHEA:13989]
Member: UDP-glucose 4-epimerase (EC 5.1.3.2). Genes: galE (CRI78_03540, A0A1Q4HE74)
  UDP-alpha-D-glucose = UDP-alpha-D-galactose [RHEA:22168]

Pathway: galactose metabolism (carbohydrate metabolism) in Mycolicibacterium diernhoferi.
